Pathway: Cyanoamino acid metabolism - Desulfocapsa sulfexigens
KEGG pathway dsf00460
Organism: Desulfocapsa sulfexigens (Prokaryotes > Bacteria > Thermodesulfobacteriota > Desulfocapsa)
Projected from a reference pathway through KEGG orthologs, so not all of it need apply to this organism.
Class: Metabolism > Metabolism of other amino acids

Reactions
- L-Asparagine => L-Aspartate. L-Asparagine + H2O <=> L-Aspartate + Ammonia (R00485, EC 3.5.1.1). Catalysed by L-asparaginase: UWK_00633.
- 3-Cyano-L-alanine => gamma-Glutamyl-beta-cyanoalanine. 3-Cyano-L-alanine + L-Glutamate <=> gamma-Glutamyl-beta-cyanoalanine + H2O (R03970, EC 2.3.2.2). Catalysed by gamma-glutamyltranspeptidase / glutathione hydrolase: UWK_02676.
- 3-Aminopropiononitrile => gamma-Glutamyl-beta-aminopropiononitrile. 3-Aminopropiononitrile + L-Glutamate <=> gamma-Glutamyl-beta-aminopropiononitrile + H2O (R03971, EC 2.3.2.2). Catalysed by gamma-glutamyltranspeptidase / glutathione hydrolase: UWK_02676.
- Glycine <=> L-Serine. 5,10-Methylenetetrahydrofolate + Glycine + H2O <=> Tetrahydrofolate + L-Serine (R00945, EC 2.1.2.1). Catalysed by glycine hydroxymethyltransferase: UWK_02573.
